KBase model GCF_000316665.1: Exchange and demand reactions
Organism: Rivularia sp. PCC 7116
93 reactions.

Boundary reactions, extracellular space, leaves the system: Gly-Gln; Amylotriose; BET; Gly-Cys; L-Aspartate; D-Mannitol; Deoxyguanosine; Gly-Met; Thymidine; Spermidine; Maltohexaose; Inosine; gly-asp-L; Vitamin B12; N-Acetyl-D-glucosamine; Deoxycytidine; Gly-Phe; Thyminose; Sorbitol; Hg2+; Sucrose; Maltose; Nitrite; Ala-His; Adenosine; Ursin; Uridine; Cys-Gly; H2S2O3; Ala-Gln; L-Valine; Cd2+; BIOT; Cbl; L-alanylglycine; Ala-Leu; L-Glutamate; GLUM; L-Arabinose; Pb; CO2; Vitamin B12r; Gly-Tyr; ala-L-asp-L; Gly-Leu; ala-L-glu-L; Nitrate; Ferrichrome; gly-glu-L; Cytidine; Deoxyadenosine; met-L-ala-L; Deoxyinosine; L-Leucine; 4-Hydroxy-benzylalcohol; D-Ribose; gly-pro-L; PPi; Putrescine; TRHL; L-Proline; Deoxyuridine; Glycine; Salicin; L-Isoleucine; Dulcose; D-Mannose; L-Lactate; ala-L-Thr-L; Fe(III)dicitrate; gly-asn-L; Citrate; D-Fructose.
Boundary reactions, extracellular space, both ways: Ca2+; O2; H+; Sulfate; Cl-; Mn2+; fe3; K+; Co2+; Phosphate; Cu2+; Zn2+; Mg; D-Glucose; NH3; Na+; H2O.
Boundary reactions, cytosol, leaves the system: Biomass; glycogen(n-1); S-Adenosyl-4-methylthio-2-oxobutanoate.